Tetrahydrofolate biosynthesis in Hespellia stercorisuis DSM 15480

Class: Cofactor biosynthesis. Proteins placed by automatic annotation (unreviewed entries).

Sub-pathway: 2-amino-4-hydroxy-6-hydroxymethyl-7,8-dihydropteridine diphosphate from 7,8-dihydroneopterin triphosphate
Step 4 of 4: 2-amino-4-hydroxy-6-hydroxymethyldihydropteridine diphosphokinase (EC 2.7.6.3); dihydroneopterin aldolase (EC 4.1.2.25). Genes: SAMN02745243_00979 (A0A1M6KP97)
  6-hydroxymethyl-7,8-dihydropterin + ATP = (7,8-dihydropterin-6-yl)methyl diphosphate + AMP + H(+) [RHEA:11412]
  7,8-dihydroneopterin = 6-hydroxymethyl-7,8-dihydropterin + glycolaldehyde [RHEA:10540]

Sub-pathway: 7,8-dihydrofolate from 2-amino-4-hydroxy-6-hydroxymethyl-7,8-dihydropteridine diphosphate and 4-aminobenzoate
Step 1 of 2: dihydropteroate synthase (EC 2.5.1.15). Genes: SAMN02745243_00978 (A0A1M6KP28)
  (7,8-dihydropterin-6-yl)methyl diphosphate + 4-aminobenzoate = 7,8-dihydropteroate + diphosphate [RHEA:19949]

Sub-pathway: 5,6,7,8-tetrahydrofolate from 7,8-dihydrofolate
Step 1 of 1: dihydrofolate reductase (EC 1.5.1.3). Genes: SAMN02745243_00348 (A0A1M6IIA7)
  (6S)-5,6,7,8-tetrahydrofolate + NADP(+) = 7,8-dihydrofolate + NADPH + H(+) [RHEA:15009]
